(R)-mevalonate degradation in Legionella jordanis

Class: Metabolic intermediate metabolism. Proteins placed by automatic annotation (unreviewed entries).

Sub-pathway: (S)-3-hydroxy-3-methylglutaryl-CoA from (R)-mevalonate
Step 1 of 1: hydroxymethylglutaryl-CoA reductase (EC 1.1.1.88). Genes: mvaA (Ljor_1778, A0A0W0VBH9)
  (R)-mevalonate + 2 NAD(+) + CoA = (3S)-3-hydroxy-3-methylglutaryl-CoA + 2 NADH + 2 H(+) [RHEA:14833]
